Pathway: Biosynthesis of siderophore group nonribosomal peptides - Luteimonas chenhongjianii
KEGG pathway lum01053
Organism: Luteimonas chenhongjianii (Prokaryotes > Bacteria > other Gammaproteobacteria > Luteimonas)
Projected from a reference pathway through KEGG orthologs, so not all of it need apply to this organism.
Only part of this genome's gene assignments is listed here.
Class: Metabolism > Metabolism of terpenoids and polyketides

Reactions:
Chorismate <=> Isochorismate (R01717, EC 5.4.4.2). Catalysed by isochorismate synthase: CNR27_12330.
Isochorismate => (2S,3S)-2,3-Dihydro-2,3-dihydroxybenzoate. Isochorismate + H2O <=> (2S,3S)-2,3-Dihydro-2,3-dihydroxybenzoate + Pyruvate (R03037, EC 3.3.2.1). Catalysed by bifunctional isochorismate lyase / aryl carrier protein: CNR27_12320.
2,3-Dihydroxybenzoate => Enterochelin. 6 ATP + 3 2,3-Dihydroxybenzoate + 3 L-Serine <=> Enterochelin + 6 AMP + 6 Diphosphate (R07644, EC 6.3.2.14). Catalysed by bifunctional isochorismate lyase / aryl carrier protein: CNR27_12320; 2,3-dihydroxybenzoate---[aryl-carrier protein] ligase: entE (CNR27_12325).
